L-threonine biosynthesis in Vigna unguiculata

Class: Amino-acid biosynthesis. Proteins placed by automatic annotation (unreviewed entries).

Sub-pathway: L-threonine from L-aspartate
Step 1 of 5: aspartate kinase (EC 2.7.2.4). Genes: DEO72_LG5g2120 (A0A4D6LYT2)
  L-aspartate + ATP = 4-phospho-L-aspartate + ADP [RHEA:23776]
Step 1 of 5: aspartate kinase (EC 2.7.2.4); homoserine dehydrogenase (EC 1.1.1.3). Genes: DEO72_LG2g3691 (A0A4D6L495), DEO72_LG11g50 (A0A4D6NI92)
  L-aspartate + ATP = 4-phospho-L-aspartate + ADP [RHEA:23776]
  L-homoserine + NADP(+) = L-aspartate 4-semialdehyde + NADPH + H(+) [RHEA:15761]
Step 2 of 5: aspartate-semialdehyde dehydrogenase (EC 1.2.1.11). Genes: DEO72_LG2g5749 (A0A4D6LA38)
  L-aspartate 4-semialdehyde + phosphate + NADP(+) = 4-phospho-L-aspartate + NADPH + H(+) [RHEA:24284]
Step 3 of 5: homoserine dehydrogenase (EC 1.1.1.3). Genes: DEO72_LG1g2434 (A0A4D6KME8)
  L-homoserine + NADP(+) = L-aspartate 4-semialdehyde + NADPH + H(+) [RHEA:15761]
Step 4 of 5: homoserine kinase (EC 2.7.1.39). Genes: DEO72_LG7g3203 (A0A4D6MKI4)
  L-homoserine + ATP = O-phospho-L-homoserine + ADP + H(+) [RHEA:13985]
Step 5 of 5: threonine synthase (EC 4.2.3.1). Genes: DEO72_LG2g582 (A0A4D6KZE2), DEO72_LG10g309 (A0A4D6N5L4)
  O-phospho-L-homoserine + H2O = L-threonine + phosphate [RHEA:10840]
